L-lysine biosynthesis via DAP pathway in Runella rosea

Class: Amino-acid biosynthesis. Proteins placed by automatic annotation (unreviewed entries).

Sub-pathway: (S)-tetrahydrodipicolinate from L-aspartate
Step 1 of 4: aspartate kinase (EC 2.7.2.4). Genes: DR864_14360 (A0A344TJM7)
  L-aspartate + ATP = 4-phospho-L-aspartate + ADP [RHEA:23776]
Step 1 of 4: aspartate kinase (EC 2.7.2.4); homoserine dehydrogenase (EC 1.1.1.3). Genes: DR864_23440 (A0A344TPA9)
  L-aspartate + ATP = 4-phospho-L-aspartate + ADP [RHEA:23776]
  L-homoserine + NAD(+) = L-aspartate 4-semialdehyde + NADH + H(+) [RHEA:15757]
  L-homoserine + NADP(+) = L-aspartate 4-semialdehyde + NADPH + H(+) [RHEA:15761]
Step 2 of 4: aspartate-semialdehyde dehydrogenase (EC 1.2.1.11). Genes: asd (DR864_11730, A0A344TI99)
  L-aspartate 4-semialdehyde + phosphate + NADP(+) = 4-phospho-L-aspartate + NADPH + H(+) [RHEA:24284]
Step 3 of 4: 4-hydroxy-tetrahydrodipicolinate synthase (EC 4.3.3.7). Genes: dapA (DR864_10230, A0A344THG5)
  L-aspartate 4-semialdehyde + pyruvate = (2S,4S)-4-hydroxy-2,3,4,5-tetrahydrodipicolinate + H2O + H(+) [RHEA:34171]
Step 4 of 4: 4-hydroxy-tetrahydrodipicolinate reductase (EC 1.17.1.8). Genes: dapB (DR864_25615, A0A344TQF2)
  (S)-2,3,4,5-tetrahydrodipicolinate + NADP(+) + H2O = (2S,4S)-4-hydroxy-2,3,4,5-tetrahydrodipicolinate + NADPH + H(+) [RHEA:35331]
  (S)-2,3,4,5-tetrahydrodipicolinate + NAD(+) + H2O = (2S,4S)-4-hydroxy-2,3,4,5-tetrahydrodipicolinate + NADH + H(+) [RHEA:35323]

Sub-pathway: DL-2,6-diaminopimelate from LL-2,6-diaminopimelate
Step 1 of 1: diaminopimelate epimerase (EC 5.1.1.7). Genes: dapF (DR864_26740, A0A344TR06)
  (2S,6S)-2,6-diaminopimelate = meso-2,6-diaminopimelate [RHEA:15393]

Sub-pathway: L-lysine from DL-2,6-diaminopimelate
Step 1 of 1: diaminopimelate decarboxylase (EC 4.1.1.20). Genes: lysA (DR864_25875, A0A344TQK3)
  meso-2,6-diaminopimelate + H(+) = L-lysine + CO2 [RHEA:15101]
